Fatty acid beta-oxidation in Geopseudomonas sagittaria

Class: Lipid metabolism. Proteins placed by automatic annotation (unreviewed entries).

Member: 3-hydroxyacyl-CoA dehydrogenase (EC 1.1.1.35). Genes: SAMN05216229_10658 (A0A1I5TEZ4), SAMN05216229_106256 (A0A1I5TSL5), SAMN05216229_107128 (A0A1I5U2Z6)
  a (3S)-3-hydroxyacyl-CoA + NAD(+) = a 3-oxoacyl-CoA + NADH + H(+) [RHEA:22432]
